Organism: Candidatus Methanomassiliicoccus intestinalis Issoire-Mx1. Proteins placed by automatic annotation (unreviewed entries).

Sub-pathway: UDP from UMP (UMPK route)
Step 1 of 1: UMP kinase (EC 2.7.4.22). Genes: MMINT_02860 (R9T599)
  UMP + ATP = UDP + ADP [RHEA:24400]

Sub-pathway: CTP from UDP
Step 2 of 2: CTP synthase (glutamine hydrolyzing) (EC 6.3.4.2). Genes: pyrG (MMINT_14830, R9TBI8)
  UTP + L-glutamine + ATP + H2O = CTP + L-glutamate + ADP + phosphate + 2 H(+) [RHEA:26426]
  UTP + NH4(+) + ATP = CTP + ADP + phosphate + 2 H(+) [RHEA:16597]
  L-glutamine + H2O = L-glutamate + NH4(+) [RHEA:15889]

Pathway: CTP biosynthesis via de novo pathway (pyrimidine metabolism) in Candidatus Methanomassiliicoccus intestinalis Issoire-Mx1.
